Target: Ikzf1
Organism: Mus musculus (translated from human by orthology)
Identifier: Q5SWT9

Regulation collected from pathway and interaction resources:
- Phosphorylation at Ser83 by Csnk2a1 [SIGNOR; PMID 21750978]; Csnk2b [SIGNOR; PMID 21750978]